Atrazine degradation - Bacillus megaterium NBRC 15308 = ATCC 14581
KEGG pathway bmeg00791
Organism: Bacillus megaterium NBRC 15308 = ATCC 14581 (Prokaryotes > Bacteria > Bacilli > Priestia)
Projected from a reference pathway through KEGG orthologs, so not all of it need apply to this organism.
Class: Metabolism > Xenobiotics biodegradation and metabolism

Reactions:
  Urea => CO2. Urea + H2O <=> CO2 + 2 Ammonia (R00131, EC 3.5.1.5). Catalysed by urease subunit alpha: ureC (BG04_5492); urease subunit beta: ureB (BG04_5493); urease subunit gamma: ureA (BG04_5494).
  Urea => Urea-1-carboxylate. ATP + Urea + HCO3- <=> ADP + Orthophosphate + Urea-1-carboxylate (R00774, EC 6.3.4.6). Catalysed by urea/guanidine carboxylase: uca (BG04_3270).
  Urea-1-carboxylate => CO2. Urea-1-carboxylate + H2O <=> 2 CO2 + 2 Ammonia (R00005, EC 3.5.1.54). Catalysed by allophanate hydrolase: atzF (BG04_3269).
  Urea => HCO3-. Urea + 2 H2O <=> HCO3- + 2 Ammonia (R13420, EC 3.5.1.5). Catalysed by urease subunit alpha: ureC; urease subunit beta: ureB; urease subunit gamma: ureA.
  ATP + Guanidine + HCO3- <=> ADP + Orthophosphate + Carboxyguanidine (R13626, EC 6.3.4.26). Catalysed by urea/guanidine carboxylase: uca.
  Carboxyguanidine + H2O <=> Urea-1-carboxylate + Ammonia (R13628, EC 3.5.1.140). Catalysed by carboxyguanidine deiminase: BG04_3272; carboxyguanidine deiminase: BG04_3271.
